# Folate transport and metabolism - Schaalia turicensis
KEGG pathway stuc04981
Organism: Schaalia turicensis (Prokaryotes > Bacteria > Actinomycetota > Schaalia)
Derived from the reference map by orthology, which does not show that the pathway is active here.
Class: Organismal Systems > Digestive system

Genes:
  G5S47_02050: dihydrofolate reductase [K00287; EC 1.5.1.3]
  G5S47_06070: serine hydroxymethyltransferase [K00600; EC 2.1.2.1]
  G5S47_02055: thymidylate synthase [K00560; EC 2.1.1.45]
